Organism: Clostridium muellerianum. Proteins placed by automatic annotation (unreviewed entries).

Other members. Genes: lspA (HBE96_01555, A0A7Y0EF92)

Pathway: lipoprotein biosynthesis (signal peptide cleavage) (protein modification) in Clostridium muellerianum.
